# Cell cycle organisation > organellar DNA replication > RNA primer removal

Organism: Allium sativum
Source: MapMan bin assignment (PLAZA 5.0)

Cell cycle organisation > organellar DNA replication > RNA primer removal > plastidial RNA exonuclease (1):
- Asa2G02679

Cell cycle organisation > organellar DNA replication > RNA primer removal > mitochondrial RNA exonuclease (1):
- Asa8G01265

Identifier: 13.5.6
Parent bin: Cell cycle organisation > organellar DNA replication
Child terms with annotated genes: Cell cycle organisation > organellar DNA replication > RNA primer removal > plastidial RNA exonuclease (1); Cell cycle organisation > organellar DNA replication > RNA primer removal > mitochondrial RNA exonuclease (1)
